RNA biosynthesis > RNA polymerase II-dependent transcription > transcription co-activation > SAGA complex > DUB histone deubiquitinating module > component UBP22
Elaeis guineensis, MapMan bin assignment (PLAZA 5.0)

Identifier: 15.3.4.3.2.2
Parent bin: RNA biosynthesis > RNA polymerase II-dependent transcription > transcription co-activation > SAGA complex > DUB histone deubiquitinating module

Genes assigned to this bin (5):
p5.00_sc00005_p0012, p5.00_sc00037_p0052, p5.00_sc00080_p0056, p5.00_sc00264_p0001, p5.00_sc00376_p0002
